Sulfur relay system - Candidatus Nitrospira kreftii
KEGG pathway nkf04122
Organism: Candidatus Nitrospira kreftii (Prokaryotes > Bacteria > Nitrospirota > Nitrospira)
Genes are placed on KEGG's reference pathway by orthology. The organism may not use every step.
Class: Genetic Information Processing > Folding, sorting and degradation

Ubiquitin and ubiquitin-like proteins (Ubls) are signalling messengers that control many cellular functions, such as cell proliferation, apoptosis, and DNA repair. It is suggested that Ub-protein modification evolved from prokaryotic sulfurtransfer systems. Molybdenum cofactor (Moco) and thiamin are sulfur-containing cofactors whose biosynthesis includes a key sulfur transfer step that uses unique sulfur carrier proteins, MoaD and ThiS. Ubiquitin, MoaD, and ThiS are all structurally related proteins whose C-termini are activated through adenylation by homologous E1-like enzymes. s2T biosynthesis may share similar chemistry with Moco and thiamin synthesis. In Saccharomyces cerevisiae, Urm1 and Uba4 function as part of a ubl protein conjugation system, though they have sequence homology to bacterial sulfur-transfer enzymes and the ability to function in sulfur transfer.

Interactions and regulation (reference wiring, genes placed by orthology)
* Nkreftii_001624 [moaD]/Nkreftii_004050 [moaD]/Nkreftii_002381 [moaX] binds Nkreftii_001622 [moeB].
* Nkreftii_001624 [moaD]/Nkreftii_004050 [moaD]/Nkreftii_002381 [moaX] activates Nkreftii_002381 [moaX].
* Nkreftii_000368 [iscS] activates Nkreftii_001622 [moeB].
* Nkreftii_000368 [iscS] activates Nkreftii_002054 [thiI].

Genes
* Nkreftii_000368: cysteine desulfurase (tRNA sulfurtransferase), PLP-dependent [K04487; EC 2.8.1.7]
* Nkreftii_004030: tRNA-specific 2-thiouridylase MnmA [K00566; EC 2.8.1.13]
* Nkreftii_002380: GTP 3',8-cyclase 3 [K03639; EC 4.1.99.22]
* Nkreftii_001624: hypothetical protein [K03636]
* Nkreftii_004050: hypothetical protein [K03636]
* Nkreftii_002381: Molybdopterin synthase catalytic subunit [K21142; EC 2.8.1.12]
* Nkreftii_001622: molybdopterin synthase sulfurylase [K21029; EC 2.7.7.80]
* Nkreftii_002382: molybdopterin biosynthesis, protein C [K03637; EC 4.6.1.17]
* Nkreftii_001828: Molybdenum cofactor biosynthesis protein B [K03638; EC 2.7.7.75]
* Nkreftii_002054: tRNA 4-thiouridine(8) synthase ThiI [K03151; EC 2.8.1.4]
* Nkreftii_001171: Thiamine biosynthesis protein ThiS [K03154]
* Nkreftii_001628: Thiamine biosynthesis protein ThiS [K03154]
* Nkreftii_002971: Thiamine biosynthesis protein ThiS [K03154]
